Protein glycosylation in Corynebacterium imitans

Class: Protein modification. Proteins placed by automatic annotation (unreviewed entries).

Other members. Genes: CIMIT_03625 (A0A076NLP2)
